Multi-process regulation > G-protein-dependent signalling > G-protein signalling regulator (RGS1)
Brassica napus, MapMan bin assignment (PLAZA 5.0)

Identifier: 27.9.3
Parent bin: Multi-process regulation > G-protein-dependent signalling

Genes assigned to this bin (4):
A06p42260 A09p25150 C07p35060 C09p32210
